Pathway: Sphingolipid metabolism - Schizosaccharomyces pombe (fission yeast)
KEGG pathway spo00600
Organism: Schizosaccharomyces pombe (fission yeast) (Eukaryotes > Fungi > Ascomycetes > Schizosaccharomycetes)
The steps and any description are KEGG's general ones. This genome's genes are matched to them by orthology.
Class: Metabolism > Lipid metabolism

[Ceramide biosynthesis (module M00094, complete in this genome)]
1. Palmitoyl-CoA + L-Serine => 3-Dehydrosphinganine. Palmitoyl-CoA + L-Serine <=> 3-Dehydrosphinganine + CoA + CO2 (R01281, EC 2.3.1.50). Catalysed by serine palmitoyltransferase: lcb1 (2540820), lcb2 (3361415).
2. 3-Dehydrosphinganine => Sphinganine. Sphinganine + NADP+ <=> 3-Dehydrosphinganine + NADPH + H+ (R02978, EC 1.1.1.102). Catalysed by 3-dehydrosphinganine reductase: SPOM_SPCC1450.15 (2539289).
3. Sphinganine => Dihydroceramide. Acyl-CoA + Sphinganine <=> CoA + Dihydroceramide (R06517, EC 2.3.1.297). Catalysed by very-long-chain ceramide synthase: lac1 (2540466), lag1 (2542464).
4. Dihydroceramide => N-Acylsphingosine. Dihydroceramide + 2 Ferrocytochrome b5 + Oxygen + 2 H+ <=> N-Acylsphingosine + 2 Ferricytochrome b5 + 2 H2O (R06519, EC 1.14.19.17). Catalysed by sphingolipid 4-desaturase/C4-monooxygenase: dsd1 (2541019).

[Further reactions]
Sphingosine => Sphingosine 1-phosphate. Sphingosine + ATP <=> Sphingosine 1-phosphate + ADP (R01926, EC 2.7.1.91). Catalysed by sphingosine kinase: lcb4 (2543328).
Sphinganine => Sphinganine 1-phosphate. ATP + Sphinganine <=> ADP + Sphinganine 1-phosphate (R02976, EC 2.7.1.91). Catalysed by sphingosine kinase: lcb4.
Sphinganine 1-phosphate => Sphinganine. Sphinganine 1-phosphate + H2O <=> Sphinganine + Orthophosphate (R06520, EC 3.1.3.4, 3.1.3.-). Catalysed by dihydrosphingosine 1-phosphate phosphatase: sgp1 (2543496).
Sphinganine => Phytosphingosine. Sphinganine + 2 Ferrocytochrome b5 + Oxygen + 2 H+ <=> Phytosphingosine + 2 Ferricytochrome b5 + H2O (R06525, EC 1.14.18.5). Catalysed by sphinganine C4-monooxygenase: sur2 (2541225).
Phytosphingosine => Phytoceramide. C26-CoA + Phytosphingosine <=> CoA + Phytoceramide (R06527, EC 2.3.1.297). Catalysed by very-long-chain ceramide synthase: lac1, lag1.
Dihydroceramide => Phytoceramide. Dihydroceramide + 2 Ferrocytochrome b5 + Oxygen + 2 H+ <=> Phytoceramide + 2 Ferricytochrome b5 + H2O (R06526, EC 1.14.18.5). Catalysed by sphinganine C4-monooxygenase: sur2.
Sphingomyelin => N-Acylsphingosine. Sphingomyelin + H2O <=> N-Acylsphingosine + Choline phosphate (R02541, EC 3.1.4.12). Catalysed by sphingomyelin phosphodiesterase 2: css1 (2541113).
Digalactosylceramide => Galactosylceramide. Digalactosylceramide + H2O <=> Galactosylceramide + D-Galactose (R04019, EC 3.2.1.22). Catalysed by alpha-galactosidase: mel1 (2543243).
alpha-D-Galactosyl-(1->4)-beta-D-galactosyl-(1->4)-beta-D-glucosyl-(1<->1)-ceramide => Lactosylceramide. alpha-D-Galactosyl-(1->4)-beta-D-galactosyl-(1->4)-beta-D-glucosyl-(1<->1)-ceramide + H2O <=> D-Galactose + Lactosylceramide (R03618, EC 3.2.1.22). Catalysed by alpha-galactosidase: mel1.

[Compounds on the reference map, across all species]
L-Serine; Palmitoyl-CoA; N-Acylsphingosine; Sphingosine; Ethanolamine phosphate; Sphingomyelin; Sphinganine; Sphinganine 1-phosphate; Glucosylceramide; Lactosylceramide; Psychosine; Galactosylceramide; 3-Dehydrosphinganine; Ceramide 1-phosphate; D-Glucosylsphingosine; Globoside; Lactosylceramide sulfate; Sphingosyl-phosphocholine; GM3; alpha-D-Galactosyl-(1->4)-beta-D-galactosyl-(1->4)-beta-D-glucosyl-(1<->1)-ceramide; N-Acetyl-D-galactosaminyl-(N-acetylneuraminyl)-D-galactosyl-D-glucosylceramide; D-Galactosyl-N-acetyl-D-galactosaminyl-(N-acetylneuraminyl)-D-galactosyl-D-glucosylceramide; Ceramide 2-aminoethylphosphonate; Ceramide phosphoethanolamine; Sphingosine 1-phosphate; Sulfatide; Digalactosylceramide; Digalactosylceramide sulfate; GM4; GA2; GA1; Dihydroceramide; Phytosphingosine; Phytoceramide; Gangliotriaosylceramide-II3 sulfate; Oxidized ceramide

[Modules complete in this genome]
Ceramide biosynthesis (M00094)

[Related pathways]
Glycine, serine and threonine metabolism

[References]
Merrill AH Jr. De novo sphingolipid biosynthesis: a necessary, but dangerous, pathway. J Biol Chem 277:25843-6 (2002) doi:10.1074/jbc.R200009200
Tani M et al. Purification and characterization of a neutral ceramidase from mouse liver. A single protein catalyzes the reversible reaction in which ceramide is both hydrolyzed and synthesized. J Biol Chem 275:3462-8 (2000) doi:10.1074/jbc.275.5.3462
Hannun YA et al. Enzymes of sphingolipid metabolism: from modular to integrative signaling. Biochemistry 40:4893-903 (2001) doi:10.1021/bi002836k
Merrill AH Jr and Wang E. Enzymes of ceramide biosynthesis. Methods Enzymol 209:427-37 (1992) PMID:1495423
Hirschberg K et al. The long-chain sphingoid base of sphingolipids is acylated at the cytosolic surface of the endoplasmic reticulum in rat liver. Biochem J 290 ( Pt 3):751-7 (1993) PMID:8457204
Dickson RC and Lester RL. Metabolism and selected functions of sphingolipids in the yeast Saccharomyces cerevisiae. Biochim Biophys Acta 1438:305-21 (1999) doi:10.1016/S1388-1981(99)00068-2
